# Sulfur relay system - Pseudomonas rhodesiae
KEGG pathway prx04122
Organism: Pseudomonas rhodesiae (Prokaryotes > Bacteria > other Gammaproteobacteria > Pseudomonas)
Derived from the reference map by orthology, which does not show that the pathway is active here.
Class: Genetic Information Processing > Folding, sorting and degradation

Interactions and regulation (reference wiring, genes placed by orthology):
HRH33_10385 [iscS]/HRH33_22225 [iscS] activates HRH33_03435 [TST]/HRH33_25505 [TST].
HRH33_10385 [iscS]/HRH33_22225 [iscS] activates tusA/HRH33_08040 [tusA].
tusA/HRH33_08040 [tusA] activates tusD.
tusD activates tusC and HRH33_16585 [tusE].
HRH33_16585 [tusE] activates mnmA by binding.
HRH33_05830 [moaD] binds moeB/HRH33_04555 [moeB].
HRH33_05830 [moaD] activates moaE.
HRH33_10385 [iscS]/HRH33_22225 [iscS] activates moeB/HRH33_04555 [moeB].
dsrH activates tusC.
HRH33_10385 [iscS]/HRH33_22225 [iscS] activates thiI.

Genes:
HRH33_10385: aminotransferase class V-fold PLP-dependent enzyme [K04487; EC 2.8.1.7]
HRH33_22225: IscS subfamily cysteine desulfurase [K04487; EC 2.8.1.7]
HRH33_03435: sulfurtransferase [K01011; EC 2.8.1.1, 2.8.1.2]
HRH33_25505: sulfurtransferase [K01011; EC 2.8.1.1, 2.8.1.2]
HRH33_08040: sulfurtransferase TusA family protein [K04085; EC 2.8.1.-]
tusA (HRH33_08375): sulfurtransferase TusA [K04085; EC 2.8.1.-]
dsrH (HRH33_16580): sulfurtransferase complex subunit TusB [K07237]
tusC (HRH33_16575): sulfurtransferase complex subunit TusC [K07236]
tusD (HRH33_16570): sulfurtransferase complex subunit TusD [K07235; EC 2.8.1.-]
HRH33_16585: TusE/DsrC/DsvC family sulfur relay protein [K11179; EC 2.8.1.-]
mnmA (HRH33_16700): tRNA 2-thiouridine(34) synthase MnmA [K00566; EC 2.8.1.13]
moaE (HRH33_05835): molybdopterin synthase catalytic subunit MoaE [K03635; EC 2.8.1.12]
moaA (HRH33_15890): GTP 3',8-cyclase MoaA [K03639; EC 4.1.99.22]
HRH33_20505: radical SAM protein [K03639; EC 4.1.99.22]
HRH33_05830: MoaD/ThiS family protein [K03636]
HRH33_04555: molybdopterin-synthase adenylyltransferase MoeB [K21029; EC 2.7.7.80]
moeB (HRH33_20175): molybdopterin-synthase adenylyltransferase MoeB [K21147; EC 2.7.7.80, 2.7.7.-, 2.8.1.11, 2.8.1.-]
moaC (HRH33_05825): cyclic pyranopterin monophosphate synthase MoaC [K03637; EC 4.6.1.17]
moaB (HRH33_09645): molybdenum cofactor biosynthesis protein B [K03638; EC 2.7.7.75]
moaB (HRH33_15965): molybdenum cofactor biosynthesis protein B [K03638; EC 2.7.7.75]
thiI (HRH33_02650): tRNA 4-thiouridine(8) synthase ThiI [K03151; EC 2.8.1.4]
thiS (HRH33_25450): sulfur carrier protein ThiS [K03154]
